Menaquinone biosynthesis in Christiangramia salexigens

Class: Quinol/quinone metabolism. Proteins placed by automatic annotation (unreviewed entries).

Sub-pathway: menaquinol from 1,4-dihydroxy-2-naphthoate
Step 1 of 2: 1,4-dihydroxy-2-naphthoate polyprenyltransferase (EC 2.5.1.74). Genes: menA (LPB144_06095, A0A1L3J4H2)
  an all-trans-polyprenyl diphosphate + 1,4-dihydroxy-2-naphthoate + H(+) = a 2-demethylmenaquinol + CO2 + diphosphate [RHEA:26478]
Step 2 of 2: demethylmenaquinone methyltransferase (EC 2.1.1.163). Genes: menG (LPB144_07295, A0A1L3J521)
  a 2-demethylmenaquinol + S-adenosyl-L-methionine = a menaquinol + S-adenosyl-L-homocysteine + H(+) [RHEA:42640]

Not placed at a step:
Member: 2-succinyl-5-enolpyruvyl-6-hydroxy-3-cyclohexene-1-carboxylic-acid synthase (EC 2.2.1.9). Genes: menD (LPB144_01890, A0A1L3J290)
  isochorismate + 2-oxoglutarate + H(+) = 5-enolpyruvoyl-6-hydroxy-2-succinyl-cyclohex-3-ene-1-carboxylate + CO2 [RHEA:25593]
Member: 1,4-dihydroxy-2-naphthoyl-CoA synthase (EC 4.1.3.36). Genes: menB (LPB144_01915, A0A1L3J2A4)
  2-succinylbenzoyl-CoA + H(+) = 1,4-dihydroxy-2-naphthoyl-CoA + H2O [RHEA:26562]
